MapMan bin: Cellular respiration > oxidative phosphorylation > NADH dehydrogenase complex > module P (proton translocation) > component ND3/NQO7
Species: Oryza sativa Kitaake
Database: MapMan bin assignment (PLAZA 5.0)
Identifier: 2.4.1.3.3
Parent bin: Cellular respiration > oxidative phosphorylation > NADH dehydrogenase complex > module P (proton translocation)

Genes assigned to this bin (1):
- OsKitaake12g148600
